L-valine biosynthesis in Maridesulfovibrio ferrireducens

Class: Amino-acid biosynthesis. Proteins placed by automatic annotation (unreviewed entries).

Sub-pathway: L-valine from pyruvate
Step 1 of 4: acetolactate synthase (EC 2.2.1.6). Genes: SAMN05660337_1644 (A0A1G9FQ72), SAMN05660337_2198 (A0A1G9HK11), SAMN05660337_2197 (A0A1G9HK86), SAMN05660337_2321 (A0A1G9HUM9), SAMN05660337_2322 (A0A1G9HVJ8)
  2 pyruvate + H(+) = (2S)-2-acetolactate + CO2 [RHEA:25249]
Step 2 of 4: ketol-acid reductoisomerase (NADP(+)) (EC 1.1.1.86); ketol-acid reductoisomerase [NAD(P)(+)] (EC 1.1.1.383). Genes: ilvC (SAMN05660337_2199, A0A1G9HK39)
  (2R)-2,3-dihydroxy-3-methylbutanoate + NADP(+) = (2S)-2-acetolactate + NADPH + H(+) [RHEA:22068]
  (2R,3R)-2,3-dihydroxy-3-methylpentanoate + NADP(+) = (S)-2-ethyl-2-hydroxy-3-oxobutanoate + NADPH + H(+) [RHEA:13493]
Step 3 of 4: dihydroxy-acid dehydratase (EC 4.2.1.9). Genes: ilvD (SAMN05660337_0566, A0A1G9C6T4)
  (2R)-2,3-dihydroxy-3-methylbutanoate = 3-methyl-2-oxobutanoate + H2O [RHEA:24809]
  (2R,3R)-2,3-dihydroxy-3-methylpentanoate = (S)-3-methyl-2-oxopentanoate + H2O [RHEA:27694]
Step 4 of 4: branched-chain-amino-acid transaminase (EC 2.6.1.42). Genes: ilvE (SAMN05660337_2172, A0A1G9HHU6)
  L-isoleucine + 2-oxoglutarate = (S)-3-methyl-2-oxopentanoate + L-glutamate [RHEA:24801]
  L-valine + 2-oxoglutarate = 3-methyl-2-oxobutanoate + L-glutamate [RHEA:24813]
  L-leucine + 2-oxoglutarate = 4-methyl-2-oxopentanoate + L-glutamate [RHEA:18321]
